# RNA processing > pre-mRNA splicing > spliceosome-associated non-snRNP MOS4-associated complex (MAC) > associated components > component MAC5

Organism: Panicum hallii
Source: MapMan bin assignment (PLAZA 5.0)

Genes assigned to this bin (1):
- Pahal.4G311300

Identifier: 16.2.5.2.1
Parent bin: RNA processing > pre-mRNA splicing > spliceosome-associated non-snRNP MOS4-associated complex (MAC) > associated components
